# Nutrient uptake > nitrogen assimilation > nitrate uptake system > NRT2 nitrate transporter

Organism: Arabidopsis thaliana
Source: MapMan bin assignment (Mercator4 X4, Ensembl Plants 39)

Genes assigned to this bin (4):
- NRT2.2 (nitrate transporter 2.2)
- NRT2.7 (high affinity nitrate transporter 2.7)
- NRT2.3 (nitrate transporter 2.3)
- NRT2.6 (high affinity nitrate transporter 2.6)

Identifier: 25.1.3.1
Parent bin: Nutrient uptake > nitrogen assimilation > nitrate uptake system
